Organism: Cardamine hirsuta
Source: MapMan bin assignment (PLAZA 5.0)

Genes assigned to this bin (1):
- CARHR004500

MapMan bin: DNA damage response > nucleotide excision repair (NER) > multi-functional TFIIh complex > core module > subunit SSL1
Identifier: 14.6.3.2.2
Parent bin: DNA damage response > nucleotide excision repair (NER) > multi-functional TFIIh complex > core module
